EMBL GEMs Entomoplasma lucivorax ATCC 49196: Pyrimidine metabolism
Organism: Entomoplasma lucivorax ATCC 49196
4 reactions and 3 genes.
The model file names no subsystems; reactions are grouped by the subsystem or pathway that their identifiers have in BiGG, VMH, KEGG or MetaCyc, so a group may be only a fragment of its pathway.

- DCMP + H+ + H2O <-> DUMP + Ammonium in the cytosol. DCMP deaminase (EC 3.5.4.12), encoded by WP_084331576.1.
- Cytosine + Alpha-D-Ribose 1-phosphate -> Cytidine + Phosphate in the cytosol. Pyrimidine-nucleoside phosphorylase (cytosine) (EC 2.4.2.2), encoded by WP_028126527.1.
- Cytidine + ITP -> CMP + H+ + IDP in the cytosol. ITP:cytidine 5'-phosphotransferase (EC 2.7.1.48), encoded by WP_028126732.1.
- ITP + Uridine -> H+ + IDP + UMP in the cytosol. Uridine kinase (ITP:Uridine) (EC 2.7.1.48), encoded by WP_028126732.1.